L-alanine degradation via dehydrogenase pathway in Anaerococcus lactolyticus ATCC 51172

Class: Amino-acid degradation. Proteins placed by automatic annotation (unreviewed entries).

Sub-pathway: NH(3) and pyruvate from L-alanine
Step 1 of 1: alanine dehydrogenase (EC 1.4.1.1). Genes: ald (HMPREF0072_1527, C2BGQ7)
  L-alanine + NAD(+) + H2O = pyruvate + NH4(+) + NADH + H(+) [RHEA:18405]
